Glycine biosynthesis in Paenibacillus stellifer

Class: Amino-acid biosynthesis. Proteins placed by automatic annotation (unreviewed entries).

Sub-pathway: glycine from L-serine
Step 1 of 1: glycine hydroxymethyltransferase (EC 2.1.2.1). Genes: glyA (PSTEL_25260, A0A089NAR7)
  (6R)-5,10-methylene-5,6,7,8-tetrahydrofolate + glycine + H2O = (6S)-5,6,7,8-tetrahydrofolate + L-serine [RHEA:15481]
